AGORA 1.03 Staphylococcus caprae C87: Galactose metabolism
Organism: Staphylococcus caprae C87
9 reactions and 6 genes.

reaction | equation | compartment | EC | gene rule | PMID
6PGALSZ: 6-phospho-beta-galactosidase | Water + Lactose 6-phosphate <=> 6-Phospho-D-galactose + D-glucose | cytosol | - | - | -
GAL6PI: galactose-6-phosphate isomerase | 6-Phospho-D-galactose <=> D-Tagatose 6-phosphate | cytosol | - | g.1456.peg.556 or g.1456.peg.647 | -
6PGALSZ2i: 6-phospho-beta-galactosidase | Water + Lactose 6-phosphate => 6-Phospho-D-galactose + beta D-glucose | cytosol | - | g.1456.peg.418 | -
DDPGALA: 2-dehydro-3-deoxy-6-phosphogalactonate aldolase | 2-Dehydro-3-deoxy-D-galactonate 6-phosphate <=> Glyceraldehyde 3-phosphate + pyruvate | cytosol | 4.1.2.21, 4.1.2.55 | g.1456.peg.1163 | -
TGBPA: Tagatose-bisphosphate aldolase | D-Tagatose 1,6-biphosphate <=> Dihydroxyacetone phosphate + Glyceraldehyde 3-phosphate | cytosol | 4.1.2.40 | g.1456.peg.747 | -
GALK: Galactokinase | ATP + D-Galactose => ADP + (2R,3R,4S,5R,6R)-3,4,5-trihydroxy-6-(hydroxymethyl)oxan-2-yl phosphate + proton | cytosol | - | - | -
UGLT: UDPglucose-Hexose-1-Phosphate Uridylyltransferase | (2R,3R,4S,5R,6R)-3,4,5-trihydroxy-6-(hydroxymethyl)oxan-2-yl phosphate + UDPglucose <=> D-Glucose 1-phosphate + UDP-D-galactose(2-) | cytosol | 2.7.7.12 | - | -
GALU: UTP-Glucose-1-Phosphate Uridylyltransferase | D-Glucose 1-phosphate + proton + UTP <=> Diphosphate + UDPglucose | cytosol | - | g.1456.peg.1601 | -
UDPG4E: UDPglucose 4-Epimerase | UDPglucose <=> UDP-D-galactose(2-) | cytosol | 5.1.3.2 | - | -

Genes: g.1456.peg.418, g.1456.peg.1163, g.1456.peg.556, g.1456.peg.647, g.1456.peg.1601, g.1456.peg.747